MapMan bin: Photosynthesis > photophosphorylation > photosystem I > PS-I complex > component PsaH
Species: Punica granatum
Database: MapMan bin assignment (PLAZA 5.0)
Identifier: 1.1.4.2.8
Parent bin: Photosynthesis > photophosphorylation > photosystem I > PS-I complex

Genes assigned to this bin (1):
- PGR102G1204
